Lysine biosynthesis - Aeromicrobium senzhongii
KEGG pathway asez00300
Organism: Aeromicrobium senzhongii (Prokaryotes > Bacteria > Actinomycetota > Aeromicrobium)
Derived from the reference map by orthology, which does not show that the pathway is active here.
Class: Metabolism > Amino acid metabolism

[Lysine biosynthesis, succinyl-DAP pathway, aspartate => lysine (module M00016, complete in this genome)]
(1) L-Aspartate => 4-Phospho-L-aspartate. ATP + L-Aspartate <=> ADP + 4-Phospho-L-aspartate (R00480, EC 2.7.2.4). Catalysed by aspartate kinase: H9L21_00565.
(2) 4-Phospho-L-aspartate => L-Aspartate 4-semialdehyde. L-Aspartate 4-semialdehyde + Orthophosphate + NADP+ <=> 4-Phospho-L-aspartate + NADPH + H+ (R02291, EC 1.2.1.11). Catalysed by aspartate-semialdehyde dehydrogenase: H9L21_00560.
(3) L-Aspartate 4-semialdehyde => (2S,4S)-4-Hydroxy-2,3,4,5-tetrahydrodipicolinate. L-Aspartate 4-semialdehyde + Pyruvate <=> (2S,4S)-4-Hydroxy-2,3,4,5-tetrahydrodipicolinate + H2O (R10147, EC 4.3.3.7). Catalysed by 4-hydroxy-tetrahydrodipicolinate synthase: dapA (H9L21_09295).
(4) (2S,4S)-4-Hydroxy-2,3,4,5-tetrahydrodipicolinate => 2,3,4,5-Tetrahydrodipicolinate. 2,3,4,5-Tetrahydrodipicolinate + NAD+ + H2O <=> (2S,4S)-4-Hydroxy-2,3,4,5-tetrahydrodipicolinate + NADH + H+ (R04198, EC 1.17.1.8). Catalysed by 4-hydroxy-tetrahydrodipicolinate reductase: H9L21_09355. Alternatively: 2,3,4,5-Tetrahydrodipicolinate + NADP+ + H2O <=> (2S,4S)-4-Hydroxy-2,3,4,5-tetrahydrodipicolinate + NADPH + H+ (R04199, EC 1.17.1.8). Catalysed by 4-hydroxy-tetrahydrodipicolinate reductase: H9L21_09355.
(5) 2,3,4,5-Tetrahydrodipicolinate => N-Succinyl-2-L-amino-6-oxoheptanedioate. Succinyl-CoA + 2,3,4,5-Tetrahydrodipicolinate + H2O <=> CoA + N-Succinyl-2-L-amino-6-oxoheptanedioate (R04365, EC 2.3.1.117). Catalysed by 2,3,4,5-tetrahydropyridine-2,6-dicarboxylate N-succinyltransferase: dapD (H9L21_04065).
(6) N-Succinyl-2-L-amino-6-oxoheptanedioate <=> N-Succinyl-LL-2,6-diaminoheptanedioate. N-Succinyl-LL-2,6-diaminoheptanedioate + 2-Oxoglutarate <=> N-Succinyl-2-L-amino-6-oxoheptanedioate + L-Glutamate (R04475, EC 2.6.1.17). Catalysed by acetylornithine/N-succinyldiaminopimelate aminotransferase: H9L21_09885; N-succinyldiaminopimelate aminotransferase: H9L21_01090.
(7) N-Succinyl-LL-2,6-diaminoheptanedioate => LL-2,6-Diaminoheptanedioate. N-Succinyl-LL-2,6-diaminoheptanedioate + H2O <=> Succinate + LL-2,6-Diaminoheptanedioate (R02734, EC 3.5.1.18). Catalysed by succinyl-diaminopimelate desuccinylase: H9L21_11870.
(8) LL-2,6-Diaminoheptanedioate <=> meso-2,6-Diaminoheptanedioate (R02735, EC 5.1.1.7). Catalysed by diaminopimelate epimerase: H9L21_06240.
(9) meso-2,6-Diaminoheptanedioate => L-Lysine. meso-2,6-Diaminoheptanedioate <=> L-Lysine + CO2 (R00451, EC 4.1.1.20). Catalysed by diaminopimelate decarboxylase: lysA (H9L21_10530).

[Further reactions]
meso-2,6-Diaminoheptanedioate => UDP-N-acetylmuramoyl-L-alanyl-gamma-D-glutamyl-meso-2,6-diaminopimelate. ATP + UDP-N-acetylmuramoyl-L-alanyl-D-glutamate + meso-2,6-Diaminoheptanedioate <=> ADP + Orthophosphate + UDP-N-acetylmuramoyl-L-alanyl-gamma-D-glutamyl-meso-2,6-diaminopimelate (R02788, EC 6.3.2.13). Catalysed by UDP-N-acetylmuramoyl-L-alanyl-D-glutamate--2,6-diaminopimelate ligase: H9L21_05990.
UDP-N-acetylmuramoyl-L-alanyl-gamma-D-glutamyl-meso-2,6-diaminopimelate => UDP-N-acetylmuramoyl-L-alanyl-D-glutamyl-6-carboxy-L-lysyl-D-alanyl-D-alanine. ATP + UDP-N-acetylmuramoyl-L-alanyl-gamma-D-glutamyl-meso-2,6-diaminopimelate + D-Alanyl-D-alanine <=> ADP + Orthophosphate + UDP-N-acetylmuramoyl-L-alanyl-D-glutamyl-6-carboxy-L-lysyl-D-alanyl-D-alanine (R04617, EC 6.3.2.10). Catalysed by UDP-N-acetylmuramoyl-tripeptide--D-alanyl-D-alanine ligase: H9L21_05995.
L-Homoserine <=> L-Aspartate 4-semialdehyde. L-Homoserine + NAD+ <=> L-Aspartate 4-semialdehyde + NADH + H+ (R01773, EC 1.1.1.3). Catalysed by homoserine dehydrogenase: H9L21_10515.
L-Homoserine <=> L-Aspartate 4-semialdehyde. L-Homoserine + NADP+ <=> L-Aspartate 4-semialdehyde + NADPH + H+ (R01775, EC 1.1.1.3). Catalysed by homoserine dehydrogenase: H9L21_10515.

[Modules complete in this genome]
Lysine biosynthesis, succinyl-DAP pathway, aspartate => lysine (M00016)
